A KEGG organism pathway
Organism: Romboutsia sp. CE17 (Prokaryotes > Bacteria > Clostridia > Romboutsia)
The steps and any description are KEGG's general ones. This genome's genes are matched to them by orthology.

[Reaction sequence 1 (genes listed for only part of it)]
(1) GTP => Formamidopyrimidine nucleoside triphosphate. GTP + H2O <=> Formamidopyrimidine nucleoside triphosphate (R00428, EC 3.5.4.16). Catalysed by GTP cyclohydrolase IA: folE (HF520_07900).
(2) Formamidopyrimidine nucleoside triphosphate => 2,5-Diaminopyrimidine nucleoside triphosphate. Formamidopyrimidine nucleoside triphosphate + H2O <=> 2,5-Diaminopyrimidine nucleoside triphosphate + Formate (R05046, EC 3.5.4.16). Catalysed by GTP cyclohydrolase IA: folE.
(3) 2,5-Diaminopyrimidine nucleoside triphosphate <=> 2,5-Diamino-6-(5'-triphosphoryl-3',4'-trihydroxy-2'-oxopentyl)-amino-4-oxopyrimidine (R05048, EC 3.5.4.16). Catalysed by GTP cyclohydrolase IA: folE.
(4) 2,5-Diamino-6-(5'-triphosphoryl-3',4'-trihydroxy-2'-oxopentyl)-amino-4-oxopyrimidine => 7,8-Dihydroneopterin 3'-triphosphate. 7,8-Dihydroneopterin 3'-triphosphate + H2O <=> 2,5-Diamino-6-(5'-triphosphoryl-3',4'-trihydroxy-2'-oxopentyl)-amino-4-oxopyrimidine (R04639, EC 3.5.4.16). Catalysed by GTP cyclohydrolase IA: folE.
(5) 7,8-Dihydroneopterin 3'-triphosphate => Dihydroneopterin phosphate. Reaction R04638. No gene is listed for this step.
(6) Dihydroneopterin phosphate => 7,8-Dihydroneopterin. Reaction R04621. No gene is listed for this step.
(7) 7,8-Dihydroneopterin => 6-(Hydroxymethyl)-7,8-dihydropterin. 7,8-Dihydroneopterin <=> Glycolaldehyde + 6-(Hydroxymethyl)-7,8-dihydropterin (R03504, EC 4.1.2.25). Catalysed by 7,8-dihydroneopterin aldolase/epimerase/oxygenase: HF520_05620, folB (HF520_07890).
(8) 6-(Hydroxymethyl)-7,8-dihydropterin => 6-Hydroxymethyl-7,8-dihydropterin diphosphate. ATP + 6-(Hydroxymethyl)-7,8-dihydropterin <=> AMP + 6-Hydroxymethyl-7,8-dihydropterin diphosphate (R03503, EC 2.7.6.3). Catalysed by 2-amino-4-hydroxy-6-hydroxymethyldihydropteridine diphosphokinase: folK (HF520_07885).
(9) From the product of step 7: 6-(Hydroxymethyl)-7,8-dihydropterin => Dihydropteroate. 6-(Hydroxymethyl)-7,8-dihydropterin + 4-Aminobenzoate <=> Dihydropteroate + H2O (R03066, EC 2.5.1.15). Catalysed by dihydropteroate synthase: folP (HF520_07895).
(10) From the product of step 8: 6-Hydroxymethyl-7,8-dihydropterin diphosphate => Dihydropteroate. 6-Hydroxymethyl-7,8-dihydropterin diphosphate + 4-Aminobenzoate <=> Diphosphate + Dihydropteroate (R03067, EC 2.5.1.15). Catalysed by dihydropteroate synthase: folP.
(11) Dihydropteroate => Dihydrofolate. ATP + Dihydropteroate + L-Glutamate <=> ADP + Orthophosphate + Dihydrofolate (R02237, EC 6.3.2.12, 6.3.2.17). Catalysed by dihydrofolate synthase / folylpolyglutamate synthase: HF520_14925.
(12) Dihydrofolate <=> Tetrahydrofolate. Tetrahydrofolate + NAD+ <=> Dihydrofolate + NADH + H+ (R00936, EC 1.5.1.3). Catalysed by dihydrofolate reductase: HF520_07300. Alternatively: Tetrahydrofolate + NADP+ <=> Dihydrofolate + NADPH + H+ (R00939, EC 1.5.1.3). Catalysed by dihydrofolate reductase: HF520_07300.

[Reaction sequence 2 (genes listed for only part of it)]
(1) GTP => (8S)-3',8-Cyclo-7,8-dihydroguanosine 5'-triphosphate. GTP + S-Adenosyl-L-methionine + Reduced acceptor <=> (8S)-3',8-Cyclo-7,8-dihydroguanosine 5'-triphosphate + 5'-Deoxyadenosine + L-Methionine + Acceptor (R09394, EC 4.1.99.22). Catalysed by GTP 3',8-cyclase: moaA (HF520_07330).
(2) (8S)-3',8-Cyclo-7,8-dihydroguanosine 5'-triphosphate => Precursor Z. (8S)-3',8-Cyclo-7,8-dihydroguanosine 5'-triphosphate + H2O <=> Precursor Z + Diphosphate (R11372, EC 4.6.1.17). Catalysed by cyclic pyranopterin monophosphate synthase: moaC (HF520_07325).
(3) Precursor Z => Molybdopterin. Reaction R09395. No gene is listed for this step.
(4) Molybdopterin => Adenylated molybdopterin. ATP + Molybdopterin <=> Diphosphate + Adenylated molybdopterin (R09726, EC 2.7.7.75). Catalysed by molybdopterin adenylyltransferase: HF520_07335.
(5) Adenylated molybdopterin => Molybdoenzyme molybdenum cofactor. Adenylated molybdopterin + Molybdate <=> Molybdoenzyme molybdenum cofactor + AMP + H2O (R09735, EC 2.10.1.1). Catalysed by molybdopterin molybdotransferase: HF520_02700.

[Further reactions]
- GTP => 2,5-Diamino-6-(5-phospho-D-ribosylamino)pyrimidin-4(3H)-one. GTP + 4 H2O <=> Formate + 2,5-Diamino-6-(5-phospho-D-ribosylamino)pyrimidin-4(3H)-one + 2 Orthophosphate (R00425, EC 3.5.4.25). Catalysed by 3,4-dihydroxy 2-butanone 4-phosphate synthase / GTP cyclohydrolase II: HF520_00870.
- 7,8-Dihydroneopterin => 7,8-Dihydroxanthopterin. 7,8-Dihydroneopterin + Oxygen <=> 7,8-Dihydroxanthopterin + Formate + Glycolaldehyde (R11037, EC 1.13.11.81). Catalysed by 7,8-dihydroneopterin aldolase/epimerase/oxygenase: HF520_05620, folB.
- 7,8-Dihydroneopterin <=> 7,8-Dihydromonapterin (R11073, EC 5.1.99.8). Catalysed by 7,8-dihydroneopterin aldolase/epimerase/oxygenase: HF520_05620, folB.
- Dihydrofolate <=> Folate. Dihydrofolate + NAD+ <=> Folate + NADH + H+ (R02235, EC 1.5.1.3). Catalysed by dihydrofolate reductase: HF520_07300.
- Folate => Tetrahydrofolate. Tetrahydrofolate + 2 NAD+ <=> Folate + 2 NADH + 2 H+ (R00937, EC 1.5.1.3). Catalysed by dihydrofolate reductase: HF520_07300.
- Tetrahydrofolate <=> THF-L-glutamate. ATP + Tetrahydrofolate + L-Glutamate <=> ADP + Orthophosphate + THF-L-glutamate (R00942, EC 6.3.2.17). Catalysed by dihydrofolate synthase / folylpolyglutamate synthase: HF520_14925.
- Folate => Tetrahydrofolate. Tetrahydrofolate + 2 NADP+ <=> Folate + 2 NADPH + 2 H+ (R00940, EC 1.5.1.3). Catalysed by dihydrofolate reductase: HF520_07300.
- Dihydrofolate <=> Folate. Dihydrofolate + NADP+ <=> Folate + NADPH + H+ (R02236, EC 1.5.1.3). Catalysed by dihydrofolate reductase: HF520_07300.
- 7,8-Dihydrobiopterin => Tetrahydrobiopterin. Tetrahydrobiopterin + NADP+ <=> 7,8-Dihydrobiopterin + NADPH + H+ (R11765, EC 1.5.1.3). Catalysed by dihydrofolate reductase: HF520_07300.
- Molybdoenzyme molybdenum cofactor => Guanylyl molybdenum cofactor. Molybdoenzyme molybdenum cofactor + GTP <=> Guanylyl molybdenum cofactor + Diphosphate (R11581, EC 2.7.7.77). Catalysed by molybdenum cofactor guanylyltransferase: HF520_14920.
- Molybdoenzyme molybdenum cofactor => Cytidylyl molybdenum cofactor. Molybdoenzyme molybdenum cofactor + CTP <=> Cytidylyl molybdenum cofactor + Diphosphate (R11582, EC 2.7.7.76). Catalysed by molybdenum cofactor cytidylyltransferase: mocA (HF520_06970).
- Chorismate => 4-Amino-4-deoxychorismate. Chorismate + L-Glutamine <=> 4-Amino-4-deoxychorismate + L-Glutamate (R01716, EC 2.6.1.85). Catalysed by para-aminobenzoate synthetase component II: HF520_07920; para-aminobenzoate synthetase component I: pabB (HF520_07915).
- 4-Amino-4-deoxychorismate => 4-Aminobenzoate. 4-Amino-4-deoxychorismate <=> 4-Aminobenzoate + Pyruvate (R05553, EC 4.1.3.38). Catalysed by 4-amino-4-deoxychorismate lyase: HF520_07910.
- THF-polyglutamate <=> THF-polyglutamate. ATP + THF-polyglutamate(n) + L-Glutamate <=> ADP + Orthophosphate + THF-polyglutamate(n+1) (R04241, EC 6.3.2.17). Catalysed by dihydrofolate synthase / folylpolyglutamate synthase: HF520_14925.

Name of this pathway: Folate biosynthesis - Romboutsia sp. CE17
KEGG pathway roc00790
Class: Metabolism > Metabolism of cofactors and vitamins
